A KEGG organism pathway
Organism: Lagopus muta (rock ptarmigan) (Eukaryotes > Animals > Birds > Galliformes)
The steps and any description are KEGG's general ones. This genome's genes are matched to them by orthology.

Reaction sequence 1
1) Choline => Choline phosphate. ATP + Choline <=> ADP + Choline phosphate (R01021, EC 2.7.1.32). Catalysed by choline/ethanolamine kinase: CHKA (125695490).
2) Choline phosphate => CDP-choline. CTP + Choline phosphate <=> Diphosphate + CDP-choline (R01890, EC 2.7.7.15). Catalysed by choline-phosphate cytidylyltransferase: PCYT1B (125688144), PCYT1A (125697423).
3) CDP-choline => Phosphatidylcholine. CDP-choline + 1,2-Diacyl-sn-glycerol <=> CMP + Phosphatidylcholine (R01321, EC 2.7.8.2). Catalysed by diacylglycerol cholinephosphotransferase: CHPT1 (125700243); choline/ethanolamine phosphotransferase: CEPT1 (125684308).

Reaction sequence 2
1) Phosphatidylethanolamine => Phosphatidyl-N-methylethanolamine. S-Adenosyl-L-methionine + Phosphatidylethanolamine <=> S-Adenosyl-L-homocysteine + Phosphatidyl-N-methylethanolamine (R02056, EC 2.1.1.17). Catalysed by phosphatidylethanolamine/phosphatidyl-N-methylethanolamine N-methyltransferase: PEMT (125700625).
2) Phosphatidyl-N-methylethanolamine => Phosphatidyl-N-dimethylethanolamine. S-Adenosyl-L-methionine + Phosphatidyl-N-methylethanolamine <=> S-Adenosyl-L-homocysteine + Phosphatidyl-N-dimethylethanolamine (R03424, EC 2.1.1.71). Catalysed by phosphatidylethanolamine/phosphatidyl-N-methylethanolamine N-methyltransferase: PEMT.
3) Phosphatidyl-N-dimethylethanolamine => Phosphatidylcholine. S-Adenosyl-L-methionine + Phosphatidyl-N-dimethylethanolamine <=> S-Adenosyl-L-homocysteine + Phosphatidylcholine (R01320, EC 2.1.1.71). Catalysed by phosphatidylethanolamine/phosphatidyl-N-methylethanolamine N-methyltransferase: PEMT.

Reaction sequence 3
1) Ethanolamine => Ethanolamine phosphate. ATP + Ethanolamine <=> ADP + Ethanolamine phosphate (R01468, EC 2.7.1.82). Catalysed by ethanolamine kinase: ETNK2 (125684161), ETNK1 (125690416); choline/ethanolamine kinase: CHKA.
2) Ethanolamine phosphate => CDP-ethanolamine. CTP + Ethanolamine phosphate <=> Diphosphate + CDP-ethanolamine (R02038, EC 2.7.7.14). Catalysed by ethanolamine-phosphate cytidylyltransferase: PCYT2 (125702170).
3) CDP-ethanolamine => Phosphatidylethanolamine. CDP-ethanolamine + 1,2-Diacyl-sn-glycerol <=> CMP + Phosphatidylethanolamine (R02057, EC 2.7.8.1). Catalysed by ethanolaminephosphotransferase: SELENOI (125689797), 125690429; choline/ethanolamine phosphotransferase: CEPT1.

Reaction sequence 4 (genes listed for only part of it)
1) Phosphatidate => CDP-diacylglycerol. CTP + Phosphatidate <=> Diphosphate + CDP-diacylglycerol (R01799, EC 2.7.7.41). Catalysed by phosphatidate cytidylyltransferase: CDS2 (125685213), CDS1 (125692194).
2) CDP-diacylglycerol => Phosphatidylserine. Reaction R01800. No gene is listed for this step.
3) Phosphatidylserine => Phosphatidylethanolamine. Phosphatidylserine <=> Phosphatidylethanolamine + CO2 (R02055, EC 4.1.1.65). Catalysed by phosphatidylserine decarboxylase: PISD (125701556).

Further reactions
Choline => Acetylcholine. Acetyl-CoA + Choline <=> CoA + Acetylcholine (R01023, EC 2.3.1.6). Catalysed by choline O-acetyltransferase: CHAT (125693486).
Acetylcholine => Choline. Acetylcholine + H2O <=> Choline + Acetate (R01026, EC 3.1.1.7). Catalysed by acetylcholinesterase: 125687850.
Choline phosphate => Choline. Choline phosphate + H2O <=> Choline + Orthophosphate (R06871, EC 3.1.3.75). Catalysed by phosphoethanolamine/phosphocholine phosphatase: PHOSPHO1 (125684612).
Phosphatidylcholine => Phosphatidate. Phosphatidylcholine + H2O <=> Phosphatidate + Choline (R01310, EC 3.1.4.4). Catalysed by phospholipase D1/2: PLD1 (125697479); phospholipase D3/4: PLD4 (125695058).
Phosphatidate => 1,2-Diacyl-sn-glycerol. Phosphatidate + H2O <=> 1,2-Diacyl-sn-glycerol + Orthophosphate (R02239, EC 3.1.3.4). Catalysed by phospholipid phosphatase: PLPP1 (125687323), PLPP3 (125692893); phosphatidate phosphatase LPIN: LPIN1 (125688581), LPIN2 (125690945); diacylglycerol diphosphate phosphatase / phosphatidate phosphatase: PLPP5 (125685151), PLPP4 (125694000).
1,2-Diacyl-sn-glycerol => Phosphatidate. ATP + 1,2-Diacyl-sn-glycerol <=> ADP + Phosphatidate (R02240, EC 2.7.1.107). Catalysed by diacylglycerol kinase (ATP): DGKA (125685550), DGKI (125686658), DGKQ (125687195), DGKH (125687519), DGKZ (125694588), DGKB (125695743), 125697659, DGKD (125697869), 125699820, DGKE (125702087).
Phosphatidylcholine => 1-Acyl-sn-glycero-3-phosphocholine. Phosphatidylcholine + H2O <=> 1-Acyl-sn-glycero-3-phosphocholine + Fatty acid (R01315, EC 3.1.1.4). Catalysed by secretory phospholipase A2: PLA2G12A (125692207), PLA2G12B (125693993), 125697849, PLA2G10 (125700965), PLA2G3 (125701885), PLA2G1B (125701908), PROCA1 (125702848), 125703347, 125703348, 125703350, 125703351; phospholipase B1, membrane-associated: PLB1 (125689005); cytosolic phospholipase A2: PLA2G4A (125694020), 125694668, 125694730, 125694734, 125694788, 125695152, 125695153, 125695154, PLA2G4F (125695237), 125695540; calcium-independent phospholipase A2: PLA2G6 (125699940).
1-Acyl-sn-glycero-3-phosphocholine => Phosphatidylcholine. Acyl-CoA + 1-Acyl-sn-glycero-3-phosphocholine <=> CoA + Phosphatidylcholine (R01318, EC 2.3.1.23). Catalysed by lysophosphatidylcholine acyltransferase / lyso-PAF acetyltransferase: LPCAT1 (125691288), LPCAT2 (125699399); lysophospholipid acyltransferase 5: LPCAT3 (125685270).
Phosphatidylcholine => 1-Acyl-sn-glycero-3-phosphocholine. Phosphatidylcholine + Sterol <=> 1-Acyl-sn-glycero-3-phosphocholine + Steryl ester (R02114, EC 2.3.1.43). Catalysed by lecithin-cholesterol acyltransferase: LCAT (125699023).
1-Acyl-sn-glycero-3-phosphocholine => sn-Glycero-3-phosphocholine. 1-Acyl-sn-glycero-3-phosphocholine + H2O <=> sn-Glycero-3-phosphocholine + Fatty acid (R02746, EC 3.1.1.5). Catalysed by lysophospholipase I: LYPLA1 (125691137); lysophospholipase III: PLA2G15 (125699176); phospholipase B1, membrane-associated: PLB1; lysophospholipid hydrolase: PNPLA6 (125686302), PNPLA7 (125702447).
sn-Glycero-3-phosphocholine => sn-Glycerol 3-phosphate + Choline. sn-Glycero-3-phosphocholine + H2O <=> Choline + sn-Glycerol 3-phosphate (R01030, EC 3.1.4.2). Catalysed by glycerophosphocholine phosphodiesterase GPCPD1: GPCPD1 (125688758); glycerophosphocholine phosphodiesterase: GDPD5 (125695668).
sn-Glycerol 3-phosphate <=> Glycerone phosphate. sn-Glycerol 3-phosphate + NAD+ <=> Glycerone phosphate + NADH + H+ (R00842, EC 1.1.1.8). Catalysed by glycerol-3-phosphate dehydrogenase (NAD+): GPD1 (125685532), GPD1L (125695756), 125696970.
Glycerone phosphate => Acylglycerone phosphate. Acyl-CoA + Glycerone phosphate <=> CoA + Acylglycerone phosphate (R01013, EC 2.3.1.42). Catalysed by glyceronephosphate O-acyltransferase: GNPAT (125690129).
1-Acyl-sn-glycerol 3-phosphate => Phosphatidate. Phosphatidate + CoA <=> 1-Acyl-sn-glycerol 3-phosphate + Acyl-CoA (R02241, EC 2.3.1.51). Catalysed by lysophosphatidate acyltransferase: 125684541, AGPAT2 (125702601), 125703103; lysocardiolipin and lysophospholipid acyltransferase: LCLAT1 (125690116); lysophospholipid acyltransferase 1/2: MBOAT2 (125689038), MBOAT1 (125690842); lysophosphatidic acid acyltransferase / lysophosphatidylinositol acyltransferase: AGPAT4 (125690072), AGPAT3 (125698059); lysophosphatidiate acyltransferase: AGPAT5 (125689591).
sn-Glycerol 3-phosphate <=> Glycerone phosphate. sn-Glycerol 3-phosphate + FAD <=> Glycerone phosphate + FADH2 (R00848, EC 1.1.5.3). Catalysed by glycerol-3-phosphate dehydrogenase: GPD2 (125696729).
sn-Glycerol 3-phosphate => 1-Acyl-sn-glycerol 3-phosphate. sn-Glycerol 3-phosphate + Acyl-CoA <=> 1-Acyl-sn-glycerol 3-phosphate + CoA (R00851, EC 2.3.1.15). Catalysed by glycerol-3-phosphate O-acyltransferase 1/2: GPAT2 (125685290), GPAM (125693544); glycerol-3-phosphate O-acyltransferase 3/4: GPAT4 (125685288), 125691742, 125692413.
CDP-glycerol => sn-Glycerol 3-phosphate. CDP-glycerol + H2O <=> CMP + sn-Glycerol 3-phosphate (R00855, EC 3.6.1.16). Catalysed by manganese-dependent ADP-ribose/CDP-alcohol diphosphatase: ADPRM (125702351).
Phosphatidylcholine => Phosphatidylserine. Phosphatidylcholine + L-Serine <=> Phosphatidylserine + Choline (R07377). Catalysed by phosphatidylserine synthase 1: PTDSS1 (125691073).
Phosphatidylserine => 2-Acyl-sn-glycero-3-phosphoserine. Phosphatidylserine + H2O <=> 2-Acyl-sn-glycero-3-phosphoserine + Fatty acid (R04034, EC 3.1.1.111). Catalysed by phosphatidylserine sn-1 acylhydrolase: PLA1A (125687977).
2-Acyl-sn-glycero-3-phosphocholine => sn-Glycero-3-phosphocholine. 2-Acyl-sn-glycero-3-phosphocholine + H2O <=> sn-Glycero-3-phosphocholine + Fatty acid (R02747, EC 3.1.1.5). Catalysed by lysophospholipase II: LYPLA2 (125703807); phospholipase B1, membrane-associated: PLB1; lysophospholipid hydrolase: PNPLA6, PNPLA7.
Phosphatidylethanolamine => Phosphatidate. Phosphatidylethanolamine + H2O <=> Ethanolamine + Phosphatidate (R02051, EC 3.1.4.4). Catalysed by phospholipase D1/2: PLD1; phospholipase D3/4: PLD4.
Phosphatidylethanolamine => Ethanolamine phosphate + 1,2-Diacyl-sn-glycerol. Phosphatidylethanolamine + H2O <=> 1,2-Diacyl-sn-glycerol + Ethanolamine phosphate (R02052, EC 3.1.4.62). Catalysed by sphingomyelin synthase / ceramide phosphoethanolamine synthase / phosphatidylethanolamine phospholipase C: SGMS2 (125692030), SGMS1 (125694040); ceramide phosphoethanolamine synthase / phosphatidylethanolamine phospholipase C: SAMD8 (125693513).
Ethanolamine phosphate => Acetaldehyde. Ethanolamine phosphate + H2O <=> Acetaldehyde + Ammonia + Orthophosphate (R00748, EC 4.2.3.2). Catalysed by ethanolamine-phosphate phospho-lyase: ETNPPL (125692576).
Ethanolamine phosphate => Ethanolamine. Ethanolamine phosphate + H2O <=> Ethanolamine + Orthophosphate (R06870, EC 3.1.3.75). Catalysed by phosphoethanolamine/phosphocholine phosphatase: PHOSPHO1.
Phosphatidylethanolamine => 1-Acyl-sn-glycero-3-phosphoethanolamine. Phosphatidylethanolamine + H2O <=> 1-Acyl-sn-glycero-3-phosphoethanolamine + Fatty acid (R02053, EC 3.1.1.4). Catalysed by secretory phospholipase A2: PLA2G12A, PLA2G12B, 125697849, PLA2G10, PLA2G3, PLA2G1B, PROCA1, 125703347, 125703348, 125703350, 125703351; phospholipase B1, membrane-associated: PLB1; cytosolic phospholipase A2: PLA2G4A, 125694668, 125694730, 125694734, 125694788, 125695152, 125695153, 125695154, PLA2G4F, 125695540; calcium-independent phospholipase A2: PLA2G6.
1-Acyl-sn-glycero-3-phosphoethanolamine => sn-Glycero-3-phosphoethanolamine. 1-Acyl-sn-glycero-3-phosphoethanolamine + H2O <=> Fatty acid + sn-Glycero-3-phosphoethanolamine (R03416, EC 3.1.1.5). Catalysed by lysophospholipase I: LYPLA1; phospholipase B1, membrane-associated: PLB1; lysophospholipid hydrolase: PNPLA6, PNPLA7.
sn-Glycero-3-phosphoethanolamine => Ethanolamine + sn-Glycerol 3-phosphate. sn-Glycero-3-phosphoethanolamine + H2O <=> Ethanolamine + sn-Glycerol 3-phosphate (R01470, EC 3.1.4.2). Catalysed by glycerophosphocholine phosphodiesterase GPCPD1: GPCPD1; glycerophosphocholine phosphodiesterase: GDPD5.
1-Acyl-sn-glycero-3-phosphoethanolamine => Phosphatidylethanolamine. Phosphatidylethanolamine + CoA <=> 1-Acyl-sn-glycero-3-phosphoethanolamine + Acyl-CoA (R04480, EC 2.3.1.23). Catalysed by lysophospholipid acyltransferase 5: LPCAT3; lysophospholipid acyltransferase 1/2: MBOAT2, MBOAT1.
2-Acyl-sn-glycero-3-phosphoethanolamine => sn-Glycero-3-phosphoethanolamine. 2-Acyl-sn-glycero-3-phosphoethanolamine + H2O <=> Fatty acid + sn-Glycero-3-phosphoethanolamine (R03417, EC 3.1.1.5). Catalysed by lysophospholipase II: LYPLA2; phospholipase B1, membrane-associated: PLB1; lysophospholipid hydrolase: PNPLA6, PNPLA7.
Phosphatidylethanolamine => Phosphatidylserine. Phosphatidylethanolamine + L-Serine <=> Phosphatidylserine + Ethanolamine (R07376, EC 2.7.8.29). Catalysed by phosphatidylserine synthase 2: PTDSS2 (125694313).
CDP-diacylglycerol => Phosphatidylglycerophosphate. CDP-diacylglycerol + sn-Glycerol 3-phosphate <=> CMP + Phosphatidylglycerophosphate (R01801, EC 2.7.8.5). Catalysed by CDP-diacylglycerol---glycerol-3-phosphate 3-phosphatidyltransferase: PGS1 (125702255).
CDP-diacylglycerol + Phosphatidylglycerol => Cardiolipin. Phosphatidylglycerol + CDP-diacylglycerol <=> Cardiolipin + CMP (R02030, EC 2.7.8.41). Catalysed by cardiolipin synthase (CMP-forming): CRLS1 (125689851).
Monolysocardiolipin => Cardiolipin. Acyl-CoA + Monolysocardiolipin <=> CoA + Cardiolipin (R09037, EC 2.3.1.-). Catalysed by lysocardiolipin and lysophospholipid acyltransferase: LCLAT1.
CDP-diacylglycerol => 1-Phosphatidyl-D-myo-inositol. CDP-diacylglycerol + myo-Inositol <=> CMP + 1-Phosphatidyl-D-myo-inositol (R01802, EC 2.7.8.11). Catalysed by CDP-diacylglycerol--inositol 3-phosphatidyltransferase: CDIPT (125687638).
1-Acylglycerophosphoinositol => 1-Phosphatidyl-D-myo-inositol. Acyl-CoA + 1-Acylglycerophosphoinositol <=> CoA + 1-Phosphatidyl-D-myo-inositol (R09034, EC 2.3.1.-). Catalysed by lysocardiolipin and lysophospholipid acyltransferase: LCLAT1; lysophosphatidic acid acyltransferase / lysophosphatidylinositol acyltransferase: AGPAT4, AGPAT3.
1-Acyl-sn-glycero-3-phosphoserine => Phosphatidylserine. Acyl-CoA + 1-Acyl-sn-glycero-3-phosphoserine <=> CoA + Phosphatidylserine (R09035, EC 2.3.1.-). Catalysed by lysophospholipid acyltransferase 5: LPCAT3; lysophospholipid acyltransferase 1/2: MBOAT2, MBOAT1.
1-Acyl-sn-glycero-3-phosphoglycerol => Phosphatidylglycerol. Acyl-CoA + 1-Acyl-sn-glycero-3-phosphoglycerol <=> CoA + Phosphatidylglycerol (R09036, EC 2.3.1.-). Catalysed by lysophosphatidylcholine acyltransferase / lyso-PAF acetyltransferase: LPCAT1, LPCAT2; lysocardiolipin and lysophospholipid acyltransferase: LCLAT1; lysophosphatidylglycerol acyltransferase 1: LPGAT1 (125689320).

The pathway described above: Glycerophospholipid metabolism - Lagopus muta (rock ptarmigan)
KEGG pathway lmut00564
Class: Metabolism > Lipid metabolism

Modules complete in this genome
Phosphatidylcholine (PC) biosynthesis, choline => PC (M00090)
Phosphatidylcholine (PC) biosynthesis, PE => PC (M00091)
Phosphatidylethanolamine (PE) biosynthesis, ethanolamine => PE (M00092)
